# Acarbose and validamycin biosynthesis - Pseudomonas parafulva
KEGG pathway ppv00525
Organism: Pseudomonas parafulva (Prokaryotes > Bacteria > other Gammaproteobacteria > Pseudomonas)
The steps and any description are KEGG's general ones. This genome's genes are matched to them by orthology.
Class: Metabolism > Biosynthesis of other secondary metabolites

Reactions:
D-Glucose 1-phosphate => dTDP-glucose. dTTP + D-Glucose 1-phosphate <=> Diphosphate + dTDP-glucose (R02328, EC 2.7.7.24). Catalysed by glucose-1-phosphate thymidylyltransferase: NJ69_17180, NJ69_11675.
dTDP-glucose => dTDP-4-oxo-6-deoxy-D-glucose. dTDP-glucose <=> dTDP-4-oxo-6-deoxy-D-glucose + H2O (R06513, EC 4.2.1.46). Catalysed by dTDP-glucose 4,6-dehydratase: NJ69_11680.

Compounds on the reference map, across all species:
D-Glucose 1-phosphate; dTDP-glucose; dTDP-4-amino-4,6-dideoxy-D-glucose; Acarbose; dTDP-4-oxo-6-deoxy-D-glucose; Validamycin A; 2-epi-5-epi-Valiolone; 2-epi-5-epi-Valiolone 7-phosphate; 5-epi-Valiolone 7-phosphate; 5-epi-Valiolone; 2-Keto-5-epi-valiolone; Valienone; Valienone 7-phosphate; Salbostatin; Cetoniacytone A; Validoxylamine A; alpha-D-Sedoheptulopyranose 7-phosphate; Acarbose 7IV-phosphate; 5-epi-Valiolol 7-phosphate; 1-epi-Valienol 7-phosphate; 1,7-Diphospho-1-epi-valienol; NDP-1-epi-valienol 7-phosphate; dTDP-acarviose-7-phosphate; 1-epi-Valienol 1-phosphate; NDP-1-epi-valienol; Salbostatin 6'-phosphate; Validamine 7-phosphate; Validone 7-phosphate; Validoxylamine A 7'-phosphate; 2-Amino-5-epi-valiolone; 2-Aminovalienone; Cetoniacytone B; Validamycin B; Valienol 1-phosphate; GDP-valienol; Valienol 7-phosphate

Related pathways:
Pentose phosphate pathway; Amino sugar and nucleotide sugar metabolism
